GMP biosynthesis in Janibacter alkaliphilus

Class: Purine metabolism. Proteins placed by automatic annotation (unreviewed entries).

Sub-pathway: GMP from XMP (L-Gln route)
Step 1 of 1: GMP synthase (glutamine-hydrolyzing) (EC 6.3.5.2). Genes: guaA (BJY28_000227, A0A852WZX6)
  XMP + L-glutamine + ATP + H2O = GMP + L-glutamate + AMP + diphosphate + 2 H(+) [RHEA:11680]
